# Phytohormone action > cytokinin > biosynthesis > adenylate isopentenyltransferase

Organism: Brassica oleracea
Source: MapMan bin assignment (PLAZA 5.0)

Genes assigned to this bin (10):
BolC9t58613H, BolC3t17310H, BolC2t08560H, BolC4t24543H, BolC7t41855H, BolC1t04456H, BolC6t38863H, BolC2t06930H, BolC1t03962H, BolC8t51361H

Identifier: 11.4.1.1
Parent bin: Phytohormone action > cytokinin > biosynthesis
